Organism: Oryza glumaepatula
Source: PlantRegMap
Method: promoter scan with the factor's binding motif, no further support

Genes with the motif in their promoter (1639):
OGLUM08G00400, OGLUM03G19180, EPlOGLuG00000001492, OGLUM11G14320, EPlOGLuG00000001866, OGLUM02G16180, OGLUM11G09870, OGLUM08G18830, EPlOGLuG00000001693, OGLUM06G08620, OGLUM02G38590, OGLUM05G06030, OGLUM09G15750, OGLUM11G20700, OGLUM11G21460, OGLUM12G09730, EPlOGLuG00000002848, OGLUM09G06340, OGLUM07G07170, OGLUM11G00580, OGLUM02G03340, EPlOGLuG00000002227, OGLUM07G23390, OGLUM01G29310, OGLUM07G09280,
OGLUM03G24340, OGLUM06G06450, OGLUM02G25590, OGLUM06G05480, OGLUM06G16370, OGLUM06G20970, OGLUM03G29120, OGLUM01G40960, OGLUM02G33870, OGLUM01G29370, OGLUM12G04530, OGLUM01G08740, OGLUM09G15240, OGLUM03G35540, EPlOGLuG00000001905, OGLUM05G05480, OGLUM02G15780, OGLUM07G01690, EPlOGLuG00000000043, OGLUM12G12290, OGLUM11G21830, OGLUM02G04190, EPlOGLuG00000000145, OGLUM03G37290, OGLUM10G19050,
OGLUM06G14580, EPlOGLuG00000000389, OGLUM12G04030, OGLUM02G20740, OGLUM08G02580, EPlOGLuG00000002580, OGLUM02G08400, OGLUM03G22050, OGLUM01G24970, OGLUM03G31150, OGLUM01G33870, OGLUM04G15160, OGLUM01G17580, OGLUM05G01410, OGLUM01G01650, OGLUM04G29800, OGLUM07G22470, OGLUM01G09700, OGLUM09G20160, OGLUM01G06670, OGLUM05G02880, OGLUM07G12990, EPlOGLuG00000002128, OGLUM08G13030, OGLUM02G15830,
OGLUM02G34680, OGLUM04G05300, OGLUM08G08550, OGLUM06G24740, OGLUM03G08130, OGLUM05G11270, OGLUM02G18530, EPlOGLuG00000002235, OGLUM04G13290, OGLUM08G11560, OGLUM02G34470, OGLUM04G27830, OGLUM03G16540, OGLUM01G43730, OGLUM08G16690, OGLUM02G05180, OGLUM03G04370, OGLUM07G21880, OGLUM03G06190, OGLUM03G33000, OGLUM12G05730, OGLUM03G36580, OGLUM08G13090, OGLUM01G00370, OGLUM06G13780,
EPlOGLuG00000001710, OGLUM01G07650, OGLUM08G21240, OGLUM09G02240, OGLUM02G27450, OGLUM02G18970, OGLUM03G12670, EPlOGLuG00000000736, OGLUM12G03630, OGLUM08G02800, OGLUM03G08790, OGLUM08G18070, OGLUM01G05200, OGLUM06G04990, OGLUM08G24910, OGLUM07G13580, OGLUM05G11700, OGLUM04G17130, EPlOGLuG00000000368, EPlOGLuG00000001877, OGLUM03G10360, OGLUM07G19640, OGLUM12G01260, EPlOGLuG00000003413, OGLUM12G14120,
EPlOGLuG00000001712, OGLUM01G41680, OGLUM04G16530, OGLUM01G15710, OGLUM01G43880, OGLUM03G26290, OGLUM02G05780, OGLUM07G18740, OGLUM10G02990, EPlOGLuG00000001434, OGLUM12G19050, OGLUM06G20000, OGLUM11G14460, OGLUM02G01150, OGLUM08G11180, OGLUM05G02300, OGLUM05G00670, OGLUM11G21540, OGLUM06G06100, OGLUM07G11760, OGLUM08G12600, EPlOGLuG00000001723, OGLUM03G34620, OGLUM03G20950, OGLUM04G28990,
EPlOGLuG00000001087, OGLUM11G15580, OGLUM02G10430, EPlOGLuG00000002143, OGLUM06G14800, OGLUM01G06750, OGLUM07G08120, EPlOGLuG00000001993, OGLUM06G19920, OGLUM07G22700, EPlOGLuG00000001845, OGLUM02G21590, OGLUM07G04230, OGLUM05G05500, OGLUM11G20650, OGLUM12G03870, OGLUM08G03120, OGLUM04G28840, OGLUM08G20710, OGLUM04G20630, OGLUM11G16240, OGLUM03G21970, OGLUM11G13150, OGLUM03G21840, OGLUM06G15780,
OGLUM06G20490, EPlOGLuG00000002148, EPlOGLuG00000002009, OGLUM06G14820, OGLUM01G15680, OGLUM07G16630, OGLUM11G16050, OGLUM09G11190, OGLUM06G02060, EPlOGLuG00000000413, OGLUM09G03330, OGLUM10G17140, EPlOGLuG00000002548, OGLUM01G39730, OGLUM05G12460, OGLUM06G25540, OGLUM10G13190, OGLUM02G03560, OGLUM05G15680, OGLUM09G05240, OGLUM07G03230, OGLUM09G14800, EPlOGLuG00000001155, OGLUM02G00830, OGLUM02G13540,
OGLUM03G06700, OGLUM01G44870, OGLUM09G07440, OGLUM03G27480, OGLUM12G04340, OGLUM11G12900, OGLUM06G29240, OGLUM01G40490, OGLUM03G14360, OGLUM01G04890, OGLUM05G03700, OGLUM10G01330, OGLUM02G13020, OGLUM02G13930, OGLUM07G02090, OGLUM04G01240, OGLUM05G15780, OGLUM06G21600, OGLUM06G09170, OGLUM12G14820, OGLUM08G21940, OGLUM10G01880, OGLUM10G04100, OGLUM11G16640, OGLUM04G02610,
OGLUM03G19650, OGLUM02G31940, OGLUM04G03370, OGLUM10G15420, OGLUM02G21860, OGLUM02G24630, OGLUM01G36840, OGLUM07G21820, OGLUM03G27280, OGLUM02G19000, OGLUM02G34410, OGLUM11G02170, OGLUM01G31720, OGLUM03G11850, OGLUM11G00970, OGLUM09G15840, OGLUM02G34060, OGLUM02G21480, OGLUM09G01100, EPlOGLuG00000002951, OGLUM01G44610, OGLUM04G29620, EPlOGLuG00000000918, OGLUM02G02830, OGLUM02G12310,
OGLUM01G46310, OGLUM03G03570, EPlOGLuG00000000111, OGLUM04G30280, OGLUM02G28780, OGLUM05G02290, OGLUM03G16670, OGLUM07G03340, OGLUM01G14820, OGLUM02G21010, OGLUM04G10850, OGLUM04G07700, OGLUM02G30870, OGLUM02G17320, OGLUM06G27910, OGLUM03G16260, OGLUM05G26070, OGLUM12G03180, OGLUM05G16730, OGLUM01G28280, EPlOGLuG00000003202, OGLUM03G34810, OGLUM04G01340, OGLUM08G24410, OGLUM06G01100,
EPlOGLuG00000001146, OGLUM04G00410, OGLUM01G04900, OGLUM04G06000, EPlOGLuG00000001572, EPlOGLuG00000002037, OGLUM11G00180, OGLUM03G37780, OGLUM01G14940, OGLUM01G14180, OGLUM02G28190, OGLUM05G02330, OGLUM01G01420, OGLUM04G22030, OGLUM01G40270, OGLUM09G16090, OGLUM05G06130, OGLUM10G08190, OGLUM03G25560, OGLUM01G15000, OGLUM01G21440, OGLUM02G33830, OGLUM07G07420, OGLUM03G00810, EPlOGLuG00000002000,
OGLUM02G36200, OGLUM04G02690, OGLUM10G15970, OGLUM11G15050, OGLUM05G09050, OGLUM02G08790, OGLUM02G31520, OGLUM06G23350, OGLUM02G28430, OGLUM09G12090, OGLUM03G36460, OGLUM01G44030, OGLUM02G26730, OGLUM07G16180, OGLUM05G03440, OGLUM04G15300, OGLUM08G12560, EPlOGLuG00000001479, OGLUM06G00530, OGLUM06G10440, OGLUM04G06670, OGLUM04G27920, OGLUM03G33170, OGLUM08G21810, OGLUM03G33030,
OGLUM11G20350, EPlOGLuG00000000692, OGLUM02G07460, EPlOGLuG00000002745, EPlOGLuG00000000144, OGLUM02G32860, OGLUM03G09690, OGLUM08G05720, OGLUM08G13250, OGLUM01G49910, OGLUM02G36260, OGLUM05G23990, OGLUM06G10620, OGLUM05G17620, EPlOGLuG00000001023, OGLUM09G16840, OGLUM07G18990, OGLUM03G28890, OGLUM09G06200, OGLUM05G14580, EPlOGLuG00000002390, OGLUM11G01540, OGLUM06G01240, OGLUM08G17340, OGLUM10G14070,
OGLUM02G36730, OGLUM04G03000, OGLUM07G13850, OGLUM01G03080, OGLUM01G10160, OGLUM12G19860, OGLUM03G03670, OGLUM02G02680, OGLUM05G07050, OGLUM06G24340, OGLUM09G08820, OGLUM03G39870, OGLUM02G36600, OGLUM08G02140, OGLUM01G32100, OGLUM05G16680, OGLUM03G20380, OGLUM10G17690, OGLUM01G40590, OGLUM10G12600, OGLUM06G17030, OGLUM01G44250, OGLUM07G22030, OGLUM05G12730, OGLUM01G45640,
OGLUM12G02460, OGLUM01G06760, OGLUM04G15240, OGLUM01G33750, OGLUM08G23030, OGLUM07G17630, EPlOGLuG00000000633, OGLUM09G00800, OGLUM03G02220, OGLUM06G05210, OGLUM02G10290, OGLUM11G21700, EPlOGLuG00000002476, OGLUM06G23390, EPlOGLuG00000002614, OGLUM05G20320, OGLUM03G01230, OGLUM11G18030, OGLUM04G10150, OGLUM05G21640, OGLUM07G23430, OGLUM04G12910, OGLUM01G28910, OGLUM02G05930, OGLUM06G20390,
OGLUM09G07310, OGLUM03G25150, OGLUM08G12970, OGLUM06G10010, OGLUM06G27120, OGLUM03G29870, OGLUM04G20570, OGLUM01G04280, OGLUM01G46940, OGLUM06G17210, OGLUM06G18960, EPlOGLuG00000003447, OGLUM02G11540, OGLUM09G08680, OGLUM04G13760, OGLUM03G34370, OGLUM06G05930, OGLUM10G04820, OGLUM10G10200, OGLUM11G11000, OGLUM06G00520, OGLUM07G10330, OGLUM07G04760, OGLUM08G23850, EPlOGLuG00000001684,
OGLUM07G24020, OGLUM02G38520, OGLUM12G06960, OGLUM08G03850, OGLUM11G06190, OGLUM07G01870, OGLUM02G20810, OGLUM07G03490, OGLUM04G03910, OGLUM07G06110, OGLUM11G15450, OGLUM03G11610, EPlOGLuG00000002234, OGLUM02G27010, OGLUM05G10140, OGLUM03G27370, EPlOGLuG00000003129, OGLUM03G06030, OGLUM08G11590, OGLUM02G12300, OGLUM01G46710, OGLUM10G14460, EPlOGLuG00000000616, OGLUM02G22750, OGLUM06G29570,
OGLUM11G22700, OGLUM04G20940, OGLUM11G12010, OGLUM07G18510, OGLUM06G06430, OGLUM01G26430, OGLUM01G32800, OGLUM11G20130, OGLUM07G14080, OGLUM07G08650, OGLUM04G07940, OGLUM05G29440, OGLUM07G13430, OGLUM03G37240, EPlOGLuG00000000240, OGLUM06G24520, OGLUM06G28350, OGLUM09G07110, OGLUM09G00370, OGLUM09G08120, OGLUM04G16280, OGLUM10G10310, OGLUM03G00990, EPlOGLuG00000001817, OGLUM07G16660,
OGLUM06G18770, EPlOGLuG00000002530, EPlOGLuG00000001724, OGLUM06G07930, OGLUM01G10770, OGLUM04G21360, OGLUM05G00850, OGLUM01G20780, OGLUM02G08040, OGLUM10G04210, OGLUM02G05370, OGLUM07G25870, EPlOGLuG00000001129, OGLUM03G13870, OGLUM08G12120, OGLUM11G18780, OGLUM02G08960, OGLUM07G11530, OGLUM01G12880, OGLUM07G18710, OGLUM05G12080, OGLUM03G26680, OGLUM02G04510, OGLUM06G22010, OGLUM11G10430,
OGLUM08G12740, OGLUM05G01790, OGLUM02G35730, EPlOGLuG00000001715, OGLUM06G19940, OGLUM01G15620, OGLUM02G14360, OGLUM02G11090, OGLUM01G31810, OGLUM09G10720, OGLUM08G22590, EPlOGLuG00000000459, OGLUM12G00490, OGLUM03G09900, OGLUM10G02710, OGLUM11G06720, OGLUM02G17370, OGLUM02G15240, OGLUM03G15260, OGLUM01G25950, OGLUM12G11280, OGLUM03G15740, OGLUM03G26050, OGLUM12G05260, EPlOGLuG00000002157,
OGLUM09G10520, EPlOGLuG00000001502, OGLUM04G28760, OGLUM04G30710, OGLUM04G05510, OGLUM05G26590, OGLUM02G04500, OGLUM01G27820, OGLUM07G24730, OGLUM06G18740, OGLUM01G48080, OGLUM11G21480, OGLUM03G26980, OGLUM11G04640, OGLUM11G13550, OGLUM10G12430, OGLUM10G12870, OGLUM05G16760, OGLUM10G11640, OGLUM09G10950, OGLUM02G07470, OGLUM07G13200, OGLUM07G07830, OGLUM04G29130, OGLUM01G14040,
OGLUM08G23710, OGLUM08G25000, OGLUM04G26150, OGLUM06G23960, OGLUM03G25620, OGLUM01G06950, OGLUM08G20350, OGLUM02G35280, OGLUM02G03240, OGLUM04G17990, EPlOGLuG00000001822, OGLUM02G25640, OGLUM01G26240, OGLUM08G09100, OGLUM11G20730, OGLUM11G02130, OGLUM12G21020, OGLUM03G05190, OGLUM01G26990, OGLUM06G27080, OGLUM08G19440, OGLUM03G22300, OGLUM05G26030, OGLUM02G27530, OGLUM09G12190,
OGLUM02G02090, OGLUM04G29140, OGLUM05G24620, OGLUM02G15950, OGLUM10G03980, EPlOGLuG00000003480, OGLUM03G19750, OGLUM06G22500, OGLUM02G36020, OGLUM06G21100, OGLUM05G24220, OGLUM06G00880, OGLUM07G11510, OGLUM09G14410, EPlOGLuG00000002029, OGLUM07G06730, OGLUM06G19970, OGLUM01G27610, OGLUM10G16400, OGLUM02G37360, OGLUM03G31420, OGLUM08G12880, OGLUM07G06280, OGLUM02G11780, OGLUM11G19200,
EPlOGLuG00000001488, OGLUM01G10100, OGLUM03G04120, OGLUM11G16170, OGLUM07G26680, OGLUM02G10930, OGLUM12G03970, EPlOGLuG00000001668, OGLUM02G03890, OGLUM08G01970, OGLUM03G04700, OGLUM03G33720, OGLUM08G17830, OGLUM01G39830, OGLUM03G23640, OGLUM10G19890, OGLUM03G32850, OGLUM10G11160, OGLUM07G17780, OGLUM10G08780, OGLUM01G23110, OGLUM11G10720, OGLUM01G07290, EPlOGLuG00000001480, OGLUM02G14140,
OGLUM09G15530, OGLUM03G34490, OGLUM09G17210, OGLUM09G05700, OGLUM02G15760, OGLUM06G13510, OGLUM07G08500, OGLUM05G25030, OGLUM06G06790, OGLUM07G13290, OGLUM07G14840, EPlOGLuG00000001975, OGLUM01G48610, OGLUM01G47730, OGLUM01G39840, OGLUM03G03630, OGLUM12G05360, OGLUM12G19940, OGLUM03G27800, EPlOGLuG00000001713, OGLUM12G05580, OGLUM05G17160, OGLUM01G29750, OGLUM10G00530, OGLUM02G09840,
OGLUM01G31510, OGLUM05G23840, OGLUM11G00540, OGLUM09G04360, OGLUM03G14500, OGLUM05G09880, OGLUM02G33820, OGLUM02G36110, OGLUM10G16060, OGLUM03G40290, OGLUM03G39450, EPlOGLuG00000002471, OGLUM05G17000, OGLUM05G20960, OGLUM11G16890, OGLUM12G16870, OGLUM05G21300, OGLUM05G22970, OGLUM04G06680, OGLUM07G10450, OGLUM06G25870, OGLUM08G19210, OGLUM02G28850, OGLUM03G08160, EPlOGLuG00000002482,
OGLUM11G18070, OGLUM12G06180, OGLUM04G08060, OGLUM09G09230, OGLUM01G43170, EPlOGLuG00000002696, OGLUM12G03820, OGLUM02G03190, OGLUM05G21350, OGLUM01G32940, EPlOGLuG00000002017, EPlOGLuG00000001711, OGLUM03G21550, OGLUM06G10590, OGLUM03G31410, OGLUM06G02460, OGLUM11G19000, OGLUM12G16390, OGLUM02G30410, OGLUM05G09980, EPlOGLuG00000001785, EPlOGLuG00000001751, OGLUM02G33940, OGLUM05G14440, OGLUM01G37210,
EPlOGLuG00000001816, EPlOGLuG00000001797, EPlOGLuG00000000775, OGLUM05G15840, OGLUM10G11730, OGLUM09G02500, EPlOGLuG00000001591, OGLUM01G08640, OGLUM08G17460, EPlOGLuG00000002071, OGLUM05G23830, EPlOGLuG00000001156, OGLUM07G02540, EPlOGLuG00000001655, OGLUM10G01270, EPlOGLuG00000002171, EPlOGLuG00000002742, OGLUM11G20200, EPlOGLuG00000000171, OGLUM04G18550, OGLUM11G14500, OGLUM12G21520, OGLUM10G19220, OGLUM12G15100, OGLUM10G19410,
OGLUM01G15720, OGLUM03G40180, OGLUM10G07090, OGLUM06G07600, OGLUM03G00840, OGLUM05G21880, OGLUM01G34470, OGLUM11G09330, OGLUM10G09310, OGLUM02G14220, OGLUM05G10670, EPlOGLuG00000001770, OGLUM04G03740, OGLUM12G10000, EPlOGLuG00000000048, OGLUM05G22530, OGLUM09G18530, OGLUM12G17080, OGLUM08G08510, EPlOGLuG00000000173, OGLUM02G02100, OGLUM12G22110, OGLUM06G01450, OGLUM02G26750, OGLUM07G16770,
OGLUM10G07960, OGLUM07G04870, EPlOGLuG00000000182, OGLUM05G00160, OGLUM01G40250, OGLUM01G24310, OGLUM07G23510, OGLUM07G13610, OGLUM12G00200, OGLUM01G23300, OGLUM05G26560, OGLUM07G18360, OGLUM05G16970, OGLUM08G21400, OGLUM03G17830, OGLUM04G04410, EPlOGLuG00000002065, EPlOGLuG00000000241, OGLUM03G02030, OGLUM01G19940, OGLUM01G44380, OGLUM07G13750, OGLUM02G11310, OGLUM04G12610, OGLUM05G10810,
EPlOGLuG00000000177, EPlOGLuG00000001138, EPlOGLuG00000001910, OGLUM03G06920, OGLUM12G16220, OGLUM01G23210, OGLUM08G17490, OGLUM03G31440, OGLUM04G08160, OGLUM08G12440, EPlOGLuG00000000551, OGLUM05G20800, OGLUM11G04600, EPlOGLuG00000002978, OGLUM01G22590, OGLUM11G21590, EPlOGLuG00000001846, OGLUM08G03050, OGLUM03G31950, OGLUM03G40510, OGLUM04G10160, OGLUM06G27130, OGLUM11G22470, OGLUM08G20030, OGLUM01G46870,
OGLUM03G18240, EPlOGLuG00000000562, OGLUM03G30540, OGLUM08G11830, OGLUM08G01290, EPlOGLuG00000002034, OGLUM11G01500, OGLUM01G45690, EPlOGLuG00000001972, OGLUM06G02130, OGLUM01G41100, OGLUM01G39900, OGLUM10G12980, OGLUM10G13050, OGLUM10G15860, OGLUM12G08090, OGLUM07G16430, OGLUM06G05300, OGLUM07G10150, EPlOGLuG00000002097, OGLUM01G04230, OGLUM04G15170, OGLUM07G16930, OGLUM02G30220, EPlOGLuG00000002149,
OGLUM05G02580, OGLUM01G41590, OGLUM09G16500, OGLUM02G11510, OGLUM02G25700, OGLUM01G29940, OGLUM12G04660, OGLUM12G03840, OGLUM02G39260, OGLUM11G20070, OGLUM02G22230, OGLUM06G06170, OGLUM07G00070, OGLUM10G13640, OGLUM10G07950, OGLUM01G37200, EPlOGLuG00000002191, OGLUM06G08410, OGLUM03G17460, EPlOGLuG00000002286, EPlOGLuG00000000558, OGLUM12G12500, OGLUM12G21530, OGLUM11G18520, EPlOGLuG00000000237,
OGLUM04G12070, OGLUM07G00460, OGLUM07G02080, OGLUM03G12680, OGLUM12G07690, OGLUM06G02140, OGLUM11G00930, OGLUM10G01910, OGLUM11G18410, EPlOGLuG00000001592, EPlOGLuG00000001674, OGLUM06G17950, OGLUM03G02110, OGLUM08G03060, EPlOGLuG00000001944, EPlOGLuG00000001319, OGLUM06G08360, OGLUM03G32880, OGLUM01G30750, OGLUM12G09470, OGLUM09G13660, OGLUM12G00830, OGLUM03G41750, OGLUM02G00690, OGLUM02G17570,
OGLUM05G03290, OGLUM12G18180, OGLUM04G19140, OGLUM12G20800, OGLUM07G01800, OGLUM03G31090, OGLUM03G30250, EPlOGLuG00000001400, OGLUM01G07370, OGLUM12G04060, OGLUM09G19030, EPlOGLuG00000000723, EPlOGLuG00000002025, OGLUM06G02590, OGLUM09G07580, OGLUM06G03420, OGLUM08G00710, OGLUM01G15630, OGLUM06G22020, OGLUM03G01840, OGLUM07G05400, OGLUM11G19470, OGLUM01G42400, OGLUM10G11190, OGLUM12G06580,
OGLUM02G35170, OGLUM08G13750, EPlOGLuG00000000175, OGLUM05G15590, OGLUM05G17910, OGLUM11G22170, OGLUM06G02650, OGLUM01G39230, EPlOGLuG00000002433, OGLUM05G02790, OGLUM05G16550, OGLUM05G16710, OGLUM11G08130, EPlOGLuG00000002098, OGLUM05G27610, OGLUM11G22790, EPlOGLuG00000000951, OGLUM12G10350, OGLUM04G06800, OGLUM05G07530, OGLUM06G14740, OGLUM10G06920, OGLUM03G30780, OGLUM03G30600, OGLUM09G04080,
OGLUM12G08960, OGLUM11G19980, OGLUM01G26640, OGLUM09G06820, OGLUM03G41000, OGLUM09G03380, OGLUM06G12430, OGLUM01G11460, OGLUM03G41770, OGLUM08G03020, OGLUM12G08550, OGLUM05G04620, OGLUM04G01050, OGLUM07G01240, OGLUM11G02780, EPlOGLuG00000001515, OGLUM04G10800, OGLUM02G13260, OGLUM03G39040, OGLUM02G07390, OGLUM01G02730, OGLUM06G06240, OGLUM01G45200, OGLUM09G20940, OGLUM07G15600,
OGLUM01G34840, OGLUM10G10220, OGLUM04G19230, EPlOGLuG00000002129, OGLUM11G17540, OGLUM02G10070, EPlOGLuG00000002423, OGLUM08G08160, OGLUM04G22000, OGLUM02G34910, OGLUM05G21630, OGLUM01G34200, OGLUM04G15510, EPlOGLuG00000001884, OGLUM11G10900, OGLUM01G06260, OGLUM03G33930, OGLUM02G06510, OGLUM12G12810, OGLUM08G00040, OGLUM01G33490, OGLUM09G05440, OGLUM03G13600, EPlOGLuG00000000183, OGLUM03G38120,
OGLUM08G12340, OGLUM04G23270, OGLUM09G15540, OGLUM03G02380, OGLUM05G21030, OGLUM01G02290, OGLUM01G26970, OGLUM10G08790, OGLUM05G29640, OGLUM12G00480, OGLUM04G08990, OGLUM03G31960, OGLUM01G17860, OGLUM01G20580, OGLUM08G17940, EPlOGLuG00000001213, OGLUM05G03230, OGLUM12G17030, OGLUM07G14980, OGLUM04G23680, OGLUM05G09710, EPlOGLuG00000001780, OGLUM11G16210, EPlOGLuG00000001521, OGLUM09G20470,
OGLUM05G29260, OGLUM11G11770, OGLUM06G24730, OGLUM02G31000, OGLUM05G26300, OGLUM09G15230, OGLUM07G08990, OGLUM08G03460, EPlOGLuG00000001217, OGLUM02G15740, OGLUM03G26320, EPlOGLuG00000002406, OGLUM11G14900, OGLUM10G15450, OGLUM10G08860, OGLUM02G05050, EPlOGLuG00000001857, EPlOGLuG00000001979, OGLUM05G02480, OGLUM09G17260, OGLUM11G18450, OGLUM03G00570, OGLUM01G23920, OGLUM11G22560, OGLUM12G05080,
OGLUM06G28810, OGLUM07G09350, OGLUM08G23440, OGLUM09G04130, OGLUM05G23510, OGLUM12G02120, OGLUM05G02740, OGLUM04G12170, OGLUM07G04850, OGLUM11G06700, OGLUM07G04660, OGLUM03G23930, OGLUM10G18980, EPlOGLuG00000001537, OGLUM04G09470, OGLUM05G11600, EPlOGLuG00000000640, OGLUM10G16730, OGLUM06G11880, OGLUM04G08750, OGLUM01G30640, OGLUM01G41340, OGLUM04G05720, OGLUM06G12940, OGLUM12G05060,
OGLUM01G43320, OGLUM04G11000, OGLUM01G06330, OGLUM07G18980, OGLUM08G03670, OGLUM03G33740, OGLUM12G19570, OGLUM08G23080, OGLUM02G00790, EPlOGLuG00000003353, EPlOGLuG00000000024, EPlOGLuG00000003362, OGLUM11G05020, EPlOGLuG00000002142, OGLUM10G11620, OGLUM06G14840, OGLUM03G00330, OGLUM03G11900, OGLUM04G07210, OGLUM06G20920, OGLUM12G08220, OGLUM06G28700, OGLUM03G15480, OGLUM01G04290, OGLUM10G12930,
OGLUM11G15460, OGLUM09G03710, OGLUM09G20670, OGLUM05G29090, OGLUM08G22860, OGLUM04G12630, EPlOGLuG00000001776, OGLUM04G22160, OGLUM02G34580, OGLUM12G13390, OGLUM01G11010, OGLUM06G18810, OGLUM01G23250, OGLUM01G08470, OGLUM12G11170, OGLUM11G08010, OGLUM01G11840, OGLUM06G14330, OGLUM02G21080, OGLUM07G16880, OGLUM09G20950, OGLUM03G35860, OGLUM04G27300, OGLUM01G36060, OGLUM03G02360,
OGLUM07G17410, OGLUM03G07970, OGLUM02G18410, OGLUM03G06670, OGLUM09G15890, OGLUM01G49950, OGLUM03G31310, OGLUM09G20660, OGLUM07G04880, OGLUM02G12230, OGLUM05G10210, OGLUM11G03840, OGLUM08G01120, OGLUM01G23260, OGLUM07G24480, OGLUM03G01190, OGLUM01G29980, OGLUM04G02430, OGLUM02G07570, OGLUM01G03670, OGLUM03G08550, OGLUM06G24180, OGLUM04G26450, OGLUM01G47990, OGLUM04G05940,
OGLUM07G02480, OGLUM11G09820, EPlOGLuG00000001804, OGLUM01G36780, OGLUM01G10020, OGLUM12G04270, OGLUM02G02650, EPlOGLuG00000001829, OGLUM02G04930, OGLUM02G21730, OGLUM02G38840, OGLUM05G23530, OGLUM03G17160, OGLUM07G25250, OGLUM06G02860, OGLUM03G09280, OGLUM01G30200, OGLUM02G16300, OGLUM02G22030, OGLUM02G13210, OGLUM02G13320, OGLUM07G03470, OGLUM04G29240, OGLUM10G01860, OGLUM02G30680,
OGLUM02G15860, OGLUM04G19420, OGLUM03G30120, OGLUM11G13300, OGLUM06G08880, OGLUM03G33830, EPlOGLuG00000002536, OGLUM01G27200, OGLUM02G08200, OGLUM03G41090, OGLUM01G38020, OGLUM06G21840, OGLUM02G12930, OGLUM01G36630, OGLUM04G21210, EPlOGLuG00000002039, OGLUM11G04310, OGLUM02G30850, OGLUM04G15840, OGLUM08G10300, OGLUM06G11570, OGLUM10G17330, OGLUM02G13820, EPlOGLuG00000001918, EPlOGLuG00000001793,
OGLUM04G09460, OGLUM03G09250, OGLUM02G22990, OGLUM08G16290, OGLUM06G02940, OGLUM02G33020, OGLUM03G23070, OGLUM06G08660, EPlOGLuG00000001902, OGLUM11G12780, OGLUM06G12340, OGLUM08G11300, OGLUM06G01060, OGLUM03G23550, OGLUM07G14690, OGLUM07G13920, OGLUM07G21100, OGLUM08G22120, OGLUM05G20060, OGLUM09G08860, OGLUM03G35320, EPlOGLuG00000001764, OGLUM04G15330, OGLUM02G03420, OGLUM04G16560,
OGLUM01G10420, OGLUM01G38600, OGLUM01G03290, OGLUM06G08970, OGLUM07G06800, OGLUM01G45520, OGLUM08G08280, EPlOGLuG00000001523, OGLUM01G04600, OGLUM11G05640, OGLUM11G09370, OGLUM09G04210, OGLUM12G13190, OGLUM04G08660, OGLUM07G24710, OGLUM08G11220, OGLUM07G02790, OGLUM02G36520, OGLUM06G09260, OGLUM08G16070, OGLUM09G07750, OGLUM08G12490, OGLUM05G08620, EPlOGLuG00000003450, OGLUM02G27630,
OGLUM01G42850, OGLUM06G06090, OGLUM04G06550, OGLUM08G01190, OGLUM09G11030, OGLUM08G14280, OGLUM07G27410, OGLUM08G20300, EPlOGLuG00000000645, OGLUM04G02990, EPlOGLuG00000003430, OGLUM01G00510, OGLUM03G23080, OGLUM04G20730, OGLUM03G41670, OGLUM10G16850, OGLUM04G03750, OGLUM05G20810, OGLUM09G05290, OGLUM06G26550, OGLUM02G37230, OGLUM08G07160, OGLUM07G25070, OGLUM02G08690, OGLUM11G12890,
OGLUM09G08940, OGLUM08G10540, OGLUM03G35160, EPlOGLuG00000001612, EPlOGLuG00000002011, OGLUM08G03090, OGLUM04G19570, OGLUM06G20910, OGLUM11G16610, OGLUM01G36820, OGLUM05G28220, OGLUM04G26650, EPlOGLuG00000001939, OGLUM08G10310, OGLUM03G14240, OGLUM05G25720, OGLUM02G25610, OGLUM06G12760, OGLUM10G03830, OGLUM06G05890, OGLUM01G05790, EPlOGLuG00000001917, OGLUM04G05440, OGLUM01G45970, OGLUM12G10180,
OGLUM02G08580, OGLUM03G29550, OGLUM01G48250, OGLUM11G07760, OGLUM07G09860, OGLUM05G09120, OGLUM07G07570, OGLUM02G38820, OGLUM12G05200, OGLUM04G10920, OGLUM12G12070, EPlOGLuG00000003351, OGLUM02G19870, OGLUM07G20900, OGLUM10G19820, OGLUM03G37830, OGLUM11G22220, OGLUM02G23520, OGLUM09G17020, OGLUM11G17070, OGLUM08G25460, OGLUM09G05650, EPlOGLuG00000001421, OGLUM11G18480, OGLUM10G04430,
OGLUM10G00740, OGLUM05G23110, OGLUM12G18440, OGLUM10G18690, EPlOGLuG00000001689, OGLUM01G46470, OGLUM12G07120, OGLUM02G08710, OGLUM02G13250, OGLUM03G03050, OGLUM04G16730, OGLUM07G10990, EPlOGLuG00000002006, OGLUM07G23140, OGLUM01G03020, OGLUM06G17930, OGLUM01G05610, OGLUM09G07590, OGLUM10G00500, OGLUM08G09790, OGLUM07G20320, OGLUM02G31850, OGLUM03G20370, OGLUM03G18110, OGLUM01G30930,
EPlOGLuG00000000053, OGLUM02G16160, OGLUM11G16310, OGLUM02G25010, OGLUM06G18780, OGLUM09G00220, OGLUM01G22780, OGLUM08G18880, OGLUM08G11840, OGLUM08G18760, OGLUM08G10390, OGLUM09G02560, EPlOGLuG00000001879, OGLUM05G28320, OGLUM11G00610, OGLUM10G09970, EPlOGLuG00000001842, OGLUM02G36210, OGLUM08G02460, OGLUM05G17860, OGLUM02G18550, OGLUM01G08340, OGLUM05G19550, OGLUM05G10490, OGLUM07G22560,
OGLUM03G12250, OGLUM01G47000, OGLUM01G29410, OGLUM07G21510, OGLUM12G09910, OGLUM06G20360, OGLUM09G08110, OGLUM06G18690, OGLUM09G18550, EPlOGLuG00000002500, OGLUM12G06000, OGLUM01G23500, OGLUM06G19720, OGLUM12G01520, OGLUM07G16000, OGLUM08G10320, OGLUM01G31880, OGLUM12G10890, OGLUM10G16630, OGLUM01G37580, OGLUM05G21860, OGLUM01G08460, OGLUM11G19420, OGLUM01G30710, OGLUM11G22550,
OGLUM11G03480, OGLUM04G20750, OGLUM07G08080, OGLUM01G06800, OGLUM11G21950, OGLUM11G22140, OGLUM05G01800, OGLUM05G25630, OGLUM08G20220, OGLUM12G15570, OGLUM07G19390, OGLUM03G26270, OGLUM02G32290, OGLUM04G28020, OGLUM02G03180, OGLUM08G20480, OGLUM10G03040, EPlOGLuG00000000624, OGLUM12G10750, OGLUM10G09140, OGLUM09G02220, OGLUM02G25430, OGLUM07G20390, OGLUM08G20730, OGLUM05G09500,
OGLUM08G21960, OGLUM01G02560, OGLUM11G07970, OGLUM03G30110, OGLUM05G27920, EPlOGLuG00000002410, OGLUM08G24420, OGLUM01G11780, EPlOGLuG00000002263, EPlOGLuG00000002094, OGLUM03G11160, OGLUM04G22410, OGLUM02G29290, EPlOGLuG00000001833, OGLUM07G00560, OGLUM04G01410, OGLUM01G39110, OGLUM01G19110, OGLUM11G16750, OGLUM12G16000, OGLUM01G16470, OGLUM02G37700, OGLUM04G05580, OGLUM03G07480, OGLUM01G34560,
OGLUM01G37370, OGLUM10G16390, OGLUM01G41780, OGLUM02G03330, OGLUM04G16740, OGLUM02G07710, OGLUM07G06270, OGLUM02G02310, OGLUM06G27350, OGLUM08G15250, OGLUM02G26810, OGLUM01G44110, OGLUM08G15690, OGLUM10G12210, OGLUM04G30820, OGLUM07G13190, OGLUM03G21640, OGLUM08G17170, OGLUM04G02750, OGLUM02G27920, EPlOGLuG00000001462, OGLUM12G03860, OGLUM02G06230, EPlOGLuG00000001980, OGLUM03G22980,
OGLUM07G03400, OGLUM07G13650, EPlOGLuG00000002066, OGLUM08G18730, OGLUM03G04080, OGLUM04G03500, OGLUM07G07470, OGLUM12G18000, OGLUM05G00120, OGLUM03G17010, OGLUM04G25470, EPlOGLuG00000002012, OGLUM11G14520, OGLUM11G11530, OGLUM04G07320, OGLUM01G06680, OGLUM01G19990, OGLUM07G10630, EPlOGLuG00000001304, OGLUM10G14470, OGLUM10G07780, EPlOGLuG00000001688, OGLUM07G24850, OGLUM05G04760, OGLUM02G14110,
EPlOGLuG00000001761, OGLUM01G04710, OGLUM01G13010, OGLUM04G18020, OGLUM01G10290, EPlOGLuG00000001587, OGLUM07G22980, OGLUM04G08530, OGLUM09G04140, OGLUM08G06030, OGLUM09G19380, OGLUM09G19070, OGLUM02G15520, OGLUM09G09850, EPlOGLuG00000002187, OGLUM10G11970, OGLUM04G24480, OGLUM09G08950, OGLUM05G15910, OGLUM07G15190, OGLUM01G10990, OGLUM08G08970, OGLUM12G18600, OGLUM01G32070, OGLUM01G15810,
OGLUM01G14700, OGLUM01G38180, OGLUM01G30260, OGLUM10G18050, OGLUM01G25340, OGLUM01G12890, OGLUM03G33480, OGLUM06G06740, OGLUM04G04360, OGLUM05G05260, OGLUM07G23730, OGLUM03G19860, EPlOGLuG00000001926, OGLUM08G00840, OGLUM02G36840, OGLUM02G19900, OGLUM05G22500, OGLUM09G01360, OGLUM04G15350, OGLUM07G27130, OGLUM06G06550, OGLUM10G07370, OGLUM05G24290, OGLUM04G04350, OGLUM03G11140,
OGLUM04G02380, OGLUM01G32880, OGLUM07G26400, OGLUM10G07390, OGLUM04G12600, EPlOGLuG00000002054, OGLUM05G14020, OGLUM02G16130, OGLUM05G06440, OGLUM03G23140, EPlOGLuG00000003474, OGLUM12G01280, OGLUM08G06800, OGLUM01G30120, EPlOGLuG00000001727, OGLUM01G31090, OGLUM11G07860, EPlOGLuG00000002921, OGLUM02G37580, OGLUM06G02600, OGLUM02G08500, OGLUM08G01650, OGLUM11G22390, OGLUM06G11830, OGLUM01G27670,
OGLUM07G10950, EPlOGLuG00000001645, OGLUM01G10030, OGLUM02G34140, OGLUM10G14430, OGLUM05G13310, OGLUM02G24800, OGLUM04G09630, OGLUM07G15840, OGLUM11G11800, EPlOGLuG00000003550, OGLUM04G05750, OGLUM01G19530, OGLUM10G12170, OGLUM08G08250, OGLUM02G34490, OGLUM04G25210, OGLUM06G03310, OGLUM10G13180, OGLUM10G02290, OGLUM01G13920, OGLUM01G12860, EPlOGLuG00000001792, OGLUM07G04050, OGLUM12G04100,
OGLUM06G01020, OGLUM05G27480, OGLUM12G13850, OGLUM10G11300, OGLUM01G41390, OGLUM10G02320, OGLUM05G06250, OGLUM09G09890, OGLUM07G18410, OGLUM01G16500, OGLUM06G09390, OGLUM08G14490, OGLUM01G05830, OGLUM10G14090, OGLUM03G16370, EPlOGLuG00000001659, EPlOGLuG00000002358, EPlOGLuG00000002945, OGLUM05G10620, OGLUM07G15560, OGLUM03G09820, OGLUM04G27360, OGLUM06G20830, OGLUM04G30690, OGLUM09G05430,
OGLUM07G08610, OGLUM04G28260, OGLUM05G15020, EPlOGLuG00000002418, OGLUM08G23200, OGLUM05G11850, OGLUM07G10790, OGLUM10G16760, OGLUM02G33950, OGLUM03G32420, OGLUM02G30210, OGLUM12G11410, OGLUM05G09000, OGLUM02G24920, EPlOGLuG00000002304, OGLUM12G05400, OGLUM02G13330, OGLUM01G42890, OGLUM10G13410, OGLUM05G05400, OGLUM02G27470, EPlOGLuG00000001934, OGLUM02G01090, OGLUM03G07800, OGLUM02G00530,
OGLUM06G17980, EPlOGLuG00000001701, OGLUM05G00830, OGLUM11G03070, EPlOGLuG00000002139, EPlOGLuG00000001517, OGLUM06G01340, OGLUM08G06110, OGLUM03G36130, OGLUM05G04890, OGLUM01G25350, EPlOGLuG00000003135, OGLUM06G27620, OGLUM12G12060

Regulon: OGLUM09G03800 targets
